Organism: Nonomuraea fuscirosea. Proteins placed by automatic annotation (unreviewed entries).

Sub-pathway: (S)-3-hydroxy-3-methylglutaryl-CoA from (R)-mevalonate
Step 1 of 1: hydroxymethylglutaryl-CoA reductase (EC 1.1.1.88). Genes: B0I32_114164 (A0A2T0MT66)
  (R)-mevalonate + 2 NAD(+) + CoA = (3S)-3-hydroxy-3-methylglutaryl-CoA + 2 NADH + 2 H(+) [RHEA:14833]

Pathway: (R)-mevalonate degradation (metabolic intermediate metabolism) in Nonomuraea fuscirosea.
